MapMan bin: Protein modification > phosphorylation > protein tyrosine phosphatase (PTP) superfamily > PTP phosphatase (SSU72)
Species: Aegilops tauschii
Database: MapMan bin assignment (PLAZA 5.0)
Identifier: 18.4.24.3
Parent bin: Protein modification > phosphorylation > protein tyrosine phosphatase (PTP) superfamily

Genes assigned to this bin (1):
- AET5Gv20332400
